LPS core biosynthesis in Pseudomonas fulva 12-X

Class: Bacterial outer membrane biogenesis. Proteins placed by automatic annotation (unreviewed entries).

Member: D-glycero-beta-D-manno-heptose 1-phosphate adenylyltransferase (EC 2.7.7.70); D-glycero-beta-D-manno-heptose-7-phosphate kinase (EC 2.7.1.167). Genes: hldE (Psefu_4167, F6AKP8)
  D-glycero-beta-D-manno-heptose 1-phosphate + ATP + H(+) = ADP-D-glycero-beta-D-manno-heptose + diphosphate [RHEA:27465]
  D-glycero-beta-D-manno-heptose 7-phosphate + ATP = D-glycero-beta-D-manno-heptose 1,7-bisphosphate + ADP + H(+) [RHEA:27473]
Member: lipid IVA 3-deoxy-D-manno-octulosonic acid transferase (EC 2.4.99.12). Genes: Psefu_4161 (F6AKP2)
  lipid IVA (E. coli) + CMP-3-deoxy-beta-D-manno-octulosonate = alpha-Kdo-(2->6)-lipid IVA (E. coli) + CMP + H(+) [RHEA:28066]
Other members. Genes: Psefu_4188 (F6AKR6)
